UDP-alpha-D-glucuronate biosynthesis in Ligilactobacillus agilis DSM 20509

Class: Nucleotide-sugar biosynthesis. Proteins placed by automatic annotation (unreviewed entries).

Sub-pathway: UDP-alpha-D-glucuronate from UDP-alpha-D-glucose
Step 1 of 1: UDP-glucose 6-dehydrogenase (EC 1.1.1.22). Genes: FC14_GL001037 (A0A0R2AFE0), FC14_GL001567 (A0A0R2ANE3)
  UDP-alpha-D-glucose + 2 NAD(+) + H2O = UDP-alpha-D-glucuronate + 2 NADH + 3 H(+) [RHEA:23596]
